Organism: Rattus norvegicus (translated from human by orthology)

Regulation collected from pathway and interaction resources:
- Phosphorylation at Ser366 by Mapk1 [PhosphoSite]

Target: Safb
Identifier: O88453
Protein name: Scaffold attachment factor B1